Glycerol degradation via glycerol kinase pathway in Kocuria subflava

Class: Polyol metabolism. Proteins placed by automatic annotation (unreviewed entries).

Sub-pathway: sn-glycerol 3-phosphate from glycerol
Step 1 of 1: glycerol kinase (EC 2.7.1.30). Genes: glpK (GTW58_01830, A0A846TTV6)
  glycerol + ATP = sn-glycerol 3-phosphate + ADP + H(+) [RHEA:21644]
